Pathway: Phenylalanine metabolism - Limnobaculum zhutongyuii
KEGG pathway prag00360
Organism: Limnobaculum zhutongyuii (Prokaryotes > Bacteria > Enterobacteria > Limnobaculum)
Derived from the reference map by orthology, which does not show that the pathway is active here.
Class: Metabolism > Amino acid metabolism

Reactions
  (3S)-3-Hydroxyadipyl-CoA => 3-Oxoadipyl-CoA. (3S)-3-Hydroxyadipyl-CoA + NAD+ <=> 3-Oxoadipyl-CoA + NADH + H+ (R06941, EC 1.1.1.157). Catalysed by 3-hydroxybutyryl-CoA dehydrogenase: EKN56_03695.
  Phenylpyruvate <=> L-Phenylalanine. L-Phenylalanine + 2-Oxoglutarate <=> Phenylpyruvate + L-Glutamate (R00694, EC 2.6.1.1, 2.6.1.57, 2.6.1.9). Catalysed by aspartate aminotransferase: EKN56_04975; histidinol-phosphate aminotransferase: EKN56_09840, EKN56_16760; aromatic-amino-acid transaminase: EKN56_09725.
